# Cell cycle organisation > mitosis and meiosis > sister chromatid separation > cohesin regulator complex > component SMC1/TTN8

Organism: Lupinus albus
Source: MapMan bin assignment (PLAZA 5.0)

Genes assigned to this bin (2):
- Lalb_Chr06g0170471
- Lalb_Chr06g0170461

Identifier: 13.3.4.1.1
Parent bin: Cell cycle organisation > mitosis and meiosis > sister chromatid separation > cohesin regulator complex
